Steroid biosynthesis in Scytalopus superciliaris

Class: Lipid metabolism. Proteins placed by automatic annotation (unreviewed entries).

Other members. Genes: Cyp17a1 (SCYSUP_R01532, A0A7L1YB14)
